Cellular respiration > glycolysis > cytosolic glycolysis > pyruvate kinase
Zea mays, MapMan bin assignment (MapMan store resource 537)

Identifier: 2.1.1.8
Parent bin: Cellular respiration > glycolysis > cytosolic glycolysis

Genes assigned to this bin (3):
- LOC100283899 (pyruvate kinase, cytosolic isozyme)
- LOC100283452 (pyruvate kinase, cytosolic isozyme)
- LOC542177 (PK protein)
